Organism: Oropetium thomaeum
Source: MapMan bin assignment (PLAZA 5.0)

Polypeptide (12):
Ot_Chr10_g24094 Ot_Chr2_g05964 Ot_Chr3_g09727 Ot_Chr3_g09872 Ot_Chr3_g17963 Ot_Chr3_g22350 Ot_Chr4_g01307 Ot_Chr5_gn36359 Ot_Chr6_gn37327 Ot_Chr7_g10245 Ot_Chr7_g24392 Ot_Chr7_g24393

Receptor (13):
Ot_Chr5_gn35909, Ot_Chr4_g07637, Ot_Chr5_g15351, Ot_Chr7_g16546, Ot_Chr3_g07151, Ot_Chr4_g01239, Ot_Chr5_gn36315, Ot_Chr10_g16949, Ot_Chr4_g00929, Ot_Chr5_g05459, Ot_Chr4_g22569, Ot_Chr7_g22532, Ot_Chr4_gn35410

Receptor CrRLK1L chaperone (3):
Ot_Chr1_g19204 Ot_Chr2_g05555 Ot_Chr6_g12019

MapMan bin: Phytohormone action > signalling peptides > CRP (cysteine-rich-peptide) category > RALF/RALFL-peptide activity
Identifier: 11.10.2.4
Parent bin: Phytohormone action > signalling peptides > CRP (cysteine-rich-peptide) category
Child terms with annotated genes: Phytohormone action > signalling peptides > CRP (cysteine-rich-peptide) category > RALF/RALFL-peptide activity > RALF/RALFL-precursor polypeptide (12); Phytohormone action > signalling peptides > CRP (cysteine-rich-peptide) category > RALF/RALFL-peptide activity > RALF-peptide receptor (CrRLK1L) (13); Phytohormone action > signalling peptides > CRP (cysteine-rich-peptide) category > RALF/RALFL-peptide activity > receptor CrRLK1L chaperone (LLG) (3)
